Organism: Janibacter alkaliphilus. Proteins placed by automatic annotation (unreviewed entries).

Sub-pathway: D-glyceraldehyde 3-phosphate and glycerone phosphate from D-glucose
Step 3 of 4: 6-phosphofructokinase (EC 2.7.1.11). Genes: pfkA (BJY28_000451, A0A852WY82)
  beta-D-fructose 6-phosphate + ATP = beta-D-fructose 1,6-bisphosphate + ADP + H(+) [RHEA:16109]
Step 4 of 4: fructose-bisphosphate aldolase (EC 4.1.2.13). Genes: BJY28_001311 (A0A852X0J9)
  beta-D-fructose 1,6-bisphosphate = D-glyceraldehyde 3-phosphate + dihydroxyacetone phosphate [RHEA:14729]

Sub-pathway: D-glyceraldehyde 3-phosphate from glycerone phosphate
Step 1 of 1: triose-phosphate isomerase (EC 5.3.1.1). Genes: tpiA (BJY28_002675, A0A852X5A1)
  D-glyceraldehyde 3-phosphate = dihydroxyacetone phosphate [RHEA:18585]

Sub-pathway: pyruvate from D-glyceraldehyde 3-phosphate
Step 2 of 5: phosphoglycerate kinase (EC 2.7.2.3). Genes: pgk (BJY28_002676, A0A852X700)
  (2R)-3-phosphoglycerate + ATP = (2R)-3-phospho-glyceroyl phosphate + ADP [RHEA:14801]
Step 3 of 5: phosphoglycerate mutase (2,3-diphosphoglycerate-dependent) (EC 5.4.2.11); phosphoglycerate mutase (2,3-diphosphoglycerate-independent) (EC 5.4.2.12). Genes: gpmA (BJY28_001399, A0A852X672)
  (2R)-2-phosphoglycerate = (2R)-3-phosphoglycerate [RHEA:15901]
Step 4 of 5: phosphopyruvate hydratase (EC 4.2.1.11). Genes: eno (BJY28_000323, A0A852X6J5)
  (2R)-2-phosphoglycerate = phosphoenolpyruvate + H2O [RHEA:10164]
Step 5 of 5: pyruvate kinase (EC 2.7.1.40). Genes: BJY28_002719 (A0A852X9R2)
  pyruvate + ATP = phosphoenolpyruvate + ADP + H(+) [RHEA:18157]

Not placed at a step:
Other members. Genes: BJY28_000497 (A0A852X0N8)

Pathway: glycolysis (carbohydrate degradation) in Janibacter alkaliphilus.
